Organism: Oryza glumipatula. Proteins placed by automatic annotation (unreviewed entries).

Sub-pathway: trans-cinnamate from L-phenylalanine
Step 1 of 1: phenylalanine ammonia-lyase (EC 4.3.1.24); phenylalanine/tyrosine ammonia-lyase (EC 4.3.1.25). Genes: OGLUM02G25090 (A0A0D9YV74), OGLUM02G25110 (A0A0D9YV76), OGLUM02G25120 (A0A0D9YV77), OGLUM02G25130 (A0A0D9YV78), OGLUM04G18880 (A0A0D9ZN71), OGLUM04G18890 (A0A0D9ZN72), OGLUM05G18320 (A0A0D9ZZH4), OGLUM11G23080 (A0A0E0BMJ1)
  L-phenylalanine = (E)-cinnamate + NH4(+) [RHEA:21384]

Not placed at a step:
Other members. Genes: OGLUM08G10960 (A0A0E0ATT3)

Pathway: trans-cinnamate biosynthesis (phenylpropanoid metabolism) in Oryza glumipatula.
